Organism: Lutzomyia longipalpis. Proteins placed by automatic annotation (unreviewed entries).

Sub-pathway: malonyl-CoA from acetyl-CoA
Step 1 of 1: biotin carboxylase (EC 6.3.4.14); acetyl-CoA carboxylase (EC 6.4.1.2). Genes: LLOJ008301 (A0A1B0CTV1)
  N(6)-biotinyl-L-lysyl-[protein] + hydrogencarbonate + ATP = N(6)-carboxybiotinyl-L-lysyl-[protein] + ADP + phosphate + H(+) [RHEA:13501]
  hydrogencarbonate + acetyl-CoA + ATP = malonyl-CoA + ADP + phosphate + H(+) [RHEA:11308]

Pathway: malonyl-CoA biosynthesis (lipid metabolism) in Lutzomyia longipalpis.
